Steroid biosynthesis in Francisella salimarina
Subsystem of 2599927.4 (emmamglass/ProbioticsAndWomensHealth), a genome-scale metabolic model of Francisella salimarina. It holds 4 reactions and 1 gene.
The model file names no subsystems; reactions are grouped by the subsystem or pathway that their identifiers have in BiGG, VMH, KEGG or MetaCyc, so a group may be only a fragment of its pathway.
Gene identifiers with a prefix, such as hch:HCH_01597, appear to be sequence matches in KEGG and can belong to other species.

1. 5alpha-cholest-7-en-3beta-ol, NAD(P)H:oxygen 5-oxidoreductase (rxn15679_c), EC 1.14.21.6
   Episterol + NADP <=> 5-Dehydroepisterol + NADPH + H+  (cytosol)
   Genes: hch:HCH_01597

2. R07491 (rxn33738_c), EC 1.14.21.6, 1.3.3.-
   Episterol <=> 2 H+ + 5-Dehydroepisterol  (cytosol)
   Genes: hch:HCH_01597

3. rxn07317 (rxn07317_c), EC 1.14.21.6
   delta7-Avenasterol <=> 5-Dehydroavenasterol + 2 H+  (cytosol)
   Genes: hch:HCH_01597

4. Delta7-Sterol-C5(6)-Desaturase (rxn35629_c), EC 1.14.21.6
   Lathosterol + NADPH + O2 + H+ => Provitamin D3 + 2 H2O + NADP  (cytosol)
   Genes: hch:HCH_01597